Fatty acid biosynthesis in Serilophus lunatus

Class: Lipid metabolism. Proteins placed by automatic annotation (unreviewed entries).

Member: 3-hydroxyacyl-[acyl-carrier-protein] dehydratase (EC 4.2.1.59); 3-oxoacyl-[acyl-carrier-protein] reductase (EC 1.1.1.100); beta-ketoacyl-[acyl-carrier-protein] synthase I (EC 2.3.1.41); [acyl-carrier-protein] S-malonyltransferase (EC 2.3.1.39); enoyl-[acyl-carrier-protein] reductase (NADPH, Re-specific) (EC 1.3.1.39); enoyl-[acyl-carrier-protein] reductase (EC 1.3.1.104); oleoyl-[acyl-carrier-protein] hydrolase (EC 3.1.2.14); [acyl-carrier-protein] S-acetyltransferase (EC 2.3.1.38). Genes: Fasn (SERLUN_R14913, A0A7L1D1V9)
  a (3R)-hydroxyacyl-[ACP] = a (2E)-enoyl-[ACP] + H2O [RHEA:13097]
  (3R)-hydroxydecanoyl-[ACP] = (2E)-decenoyl-[ACP] + H2O [RHEA:41860]
  a (3R)-hydroxyacyl-[ACP] + NADP(+) = a 3-oxoacyl-[ACP] + NADPH + H(+) [RHEA:17397]
  a fatty acyl-[ACP] + malonyl-[ACP] + H(+) = a 3-oxoacyl-[ACP] + holo-[ACP] + CO2 [RHEA:22836]
  holo-[ACP] + malonyl-CoA = malonyl-[ACP] + CoA [RHEA:41792]
  dodecanoyl-[ACP] + malonyl-[ACP] + H(+) = 3-oxotetradecanoyl-[ACP] + holo-[ACP] + CO2 [RHEA:41884]
  octanoyl-[ACP] + malonyl-[ACP] + H(+) = 3-oxodecanoyl-[ACP] + holo-[ACP] + CO2 [RHEA:41852]
  hexanoyl-[ACP] + malonyl-[ACP] + H(+) = 3-oxooctanoyl-[ACP] + holo-[ACP] + CO2 [RHEA:41836]
  decanoyl-[ACP] + malonyl-[ACP] + H(+) = 3-oxododecanoyl-[ACP] + holo-[ACP] + CO2 [RHEA:41868]
  tetradecanoyl-[ACP] + malonyl-[ACP] + H(+) = 3-oxohexadecanoyl-[ACP] + holo-[ACP] + CO2 [RHEA:41900]
  butanoyl-[ACP] + malonyl-[ACP] + H(+) = 3-oxohexanoyl-[ACP] + holo-[ACP] + CO2 [RHEA:41820]
  a 2,3-saturated acyl-[ACP] + NADP(+) = a (2E)-enoyl-[ACP] + NADPH + H(+) [RHEA:22564]
  (3R)-hydroxyhexadecanoyl-[ACP] = (2E)-hexadecenoyl-[ACP] + H2O [RHEA:41908]
  3-oxohexadecanoyl-[ACP] + NADPH + H(+) = (3R)-hydroxyhexadecanoyl-[ACP] + NADP(+) [RHEA:41904]
  (3R)-hydroxyoctanoyl-[ACP] = (2E)-octenoyl-[ACP] + H2O [RHEA:41844]
  3-oxooctanoyl-[ACP] + NADPH + H(+) = (3R)-hydroxyoctanoyl-[ACP] + NADP(+) [RHEA:41840]
  (3R)-hydroxydodecanoyl-[ACP] = (2E)-dodecenoyl-[ACP] + H2O [RHEA:41876]
  (3R)-hydroxybutanoyl-[ACP] = (2E)-butenoyl-[ACP] + H2O [RHEA:41808]
  3-oxohexanoyl-[ACP] + NADPH + H(+) = (3R)-hydroxyhexanoyl-[ACP] + NADP(+) [RHEA:41824]
  hexadecanoyl-[ACP] + malonyl-[ACP] + H(+) = 3-oxooctadecanoyl-[ACP] + holo-[ACP] + CO2 [RHEA:41916]
  3-oxobutanoyl-[ACP] + NADPH + H(+) = (3R)-hydroxybutanoyl-[ACP] + NADP(+) [RHEA:41804]
  (3R)-hydroxyhexanoyl-[ACP] = (2E)-hexenoyl-[ACP] + H2O [RHEA:41828]
  3-oxodecanoyl-[ACP] + NADPH + H(+) = (3R)-hydroxydecanoyl-[ACP] + NADP(+) [RHEA:41856]
  (2E)-butenoyl-[ACP] + NADPH + H(+) = butanoyl-[ACP] + NADP(+) [RHEA:41812]
  (3R)-hydroxytetradecanoyl-[ACP] = (2E)-tetradecenoyl-[ACP] + H2O [RHEA:41892]
  tetradecanoyl-[ACP] + H2O = tetradecanoate + holo-[ACP] + H(+) [RHEA:30123]
  (2E)-decenoyl-[ACP] + NADPH + H(+) = decanoyl-[ACP] + NADP(+) [RHEA:41864]
  (2E)-dodecenoyl-[ACP] + NADPH + H(+) = dodecanoyl-[ACP] + NADP(+) [RHEA:41880]
  3-oxododecanoyl-[ACP] + NADPH + H(+) = (3R)-hydroxydodecanoyl-[ACP] + NADP(+) [RHEA:41872]
  (2E)-octenoyl-[ACP] + NADPH + H(+) = octanoyl-[ACP] + NADP(+) [RHEA:41848]
  (3R)-hydroxyoctadecanoyl-[ACP] = (2E)-octadecenoyl-[ACP] + H2O [RHEA:41924]
  acetyl-[ACP] + malonyl-[ACP] + H(+) = 3-oxobutanoyl-[ACP] + holo-[ACP] + CO2 [RHEA:41800]
  3-oxotetradecanoyl-[ACP] + NADPH + H(+) = (3R)-hydroxytetradecanoyl-[ACP] + NADP(+) [RHEA:41888]
  (2E)-octadecenoyl-[ACP] + NADPH + H(+) = octadecanoyl-[ACP] + NADP(+) [RHEA:41928]
  (2E)-tetradecenoyl-[ACP] + NADPH + H(+) = tetradecanoyl-[ACP] + NADP(+) [RHEA:41896]
  (2E)-hexenoyl-[ACP] + NADPH + H(+) = hexanoyl-[ACP] + NADP(+) [RHEA:41832]
  (2E)-hexadecenoyl-[ACP] + NADPH + H(+) = hexadecanoyl-[ACP] + NADP(+) [RHEA:41912]
  3-oxooctadecanoyl-[ACP] + NADPH + H(+) = (3R)-hydroxyoctadecanoyl-[ACP] + NADP(+) [RHEA:41920]
  holo-[ACP] + acetyl-CoA = acetyl-[ACP] + CoA [RHEA:41788]
  hexadecanoyl-[ACP] + H2O = hexadecanoate + holo-[ACP] + H(+) [RHEA:41932]
Member: [acyl-carrier-protein] S-malonyltransferase (EC 2.3.1.39). Genes: Patk (SERLUN_R09532, A0A7L1DHN7), Mcat (SERLUN_R07824, A0A7L1DNH4)
  holo-[ACP] + malonyl-CoA = malonyl-[ACP] + CoA [RHEA:41792]
Member: very-long-chain (3R)-3-hydroxyacyl-CoA dehydratase (EC 4.2.1.134). Genes: Hacd2 (SERLUN_R12001, A0A7L1CM62), Hacd1 (SERLUN_R00910, A0A7L1CUR1), Hacd3 (SERLUN_R04689, A0A7L1DG90), Hacd4 (SERLUN_R08571, A0A7L1DPZ6)
  a very-long-chain (3R)-3-hydroxyacyl-CoA = a very-long-chain (2E)-enoyl-CoA + H2O [RHEA:45812]
  (3R)-hydroxyhexadecanoyl-CoA = (2E)-hexadecenoyl-CoA + H2O [RHEA:39159]
